Organism: Puma concolor. Proteins placed by automatic annotation (unreviewed entries).

Member: diacylglycerol kinase (ATP) (EC 2.7.1.107). Genes: DGKQ (A0A6P6HPM6), DGKH (A0A6P6HZ02), DGKD (A0A6P6IDG4)
  a 1,2-diacyl-sn-glycerol + ATP = a 1,2-diacyl-sn-glycero-3-phosphate + ADP + H(+) [RHEA:10272]
  1,2-di-(9Z-octadecenoyl)-sn-glycerol + ATP = 1,2-di-(9Z-octadecenoyl)-sn-glycero-3-phosphate + ADP + H(+) [RHEA:40327]
Member: diacylglycerol kinase (ATP) (EC 2.7.1.107). Genes: DGKG (A0A6P6H2A8), DGKB (A0A6P6IC52)
  a 1,2-diacyl-sn-glycerol + ATP = a 1,2-diacyl-sn-glycero-3-phosphate + ADP + H(+) [RHEA:10272]
  1,2-di-(9Z-octadecenoyl)-sn-glycerol + ATP = 1,2-di-(9Z-octadecenoyl)-sn-glycero-3-phosphate + ADP + H(+) [RHEA:40327]
  1-octadecanoyl-2-(5Z,8Z,11Z,14Z-eicosatetraenoyl)-sn-glycerol + ATP = 1-octadecanoyl-2-(5Z,8Z,11Z,14Z-eicosatetraenoyl)-sn-glycero-3-phosphate + ADP + H(+) [RHEA:40323]
  1,2-didecanoyl-sn-glycerol + ATP = 1,2-didecanoyl-sn-glycero-3-phosphate + ADP + H(+) [RHEA:43428]
  1-octadecanoyl-2-(9Z,12Z)-octadecadienoyl-sn-glycerol + ATP = 1-octadecanoyl-2-(9Z,12Z-octadecadienoyl)-sn-glycero-3-phosphate + ADP + H(+) [RHEA:40339]
Member: diacylglycerol kinase (ATP) (EC 2.7.1.107). Genes: DGKE (A0A6P6HHV5)
  a 1,2-diacyl-sn-glycerol + ATP = a 1,2-diacyl-sn-glycero-3-phosphate + ADP + H(+) [RHEA:10272]
  1,2-di-(9Z-octadecenoyl)-sn-glycerol + ATP = 1,2-di-(9Z-octadecenoyl)-sn-glycero-3-phosphate + ADP + H(+) [RHEA:40327]
  1-octadecanoyl-2-(9Z,12Z)-octadecadienoyl-sn-glycerol + ATP = 1-octadecanoyl-2-(9Z,12Z-octadecadienoyl)-sn-glycero-3-phosphate + ADP + H(+) [RHEA:40339]
  1-hexadecanoyl-2-(5Z,8Z,11Z,14Z-eicosatetraenoyl)-sn-glycerol + ATP = 1-hexadecanoyl-2-(5Z,8Z,11Z,14Z-eicosatetraenoyl)-sn-glycero-3-phosphate + ADP + H(+) [RHEA:40335]
  1,2-di-(5Z,8Z,11Z,14Z)-eicosatetraenoyl-sn-glycerol + ATP = 1,2-di-(5Z,8Z,11Z,14Z)-eicosatetraenoyl-sn-glycero-3-phosphate + ADP + H(+) [RHEA:40351]
  1-eicosanoyl-2-(5Z,8Z,11Z,14Z)-eicosatetraenoyl-sn-glycerol + ATP = 1-eicosanoyl-2-(5Z,8Z,11Z,14Z)-eicosatetraenoyl-sn-glycero-3-phosphate + ADP + H(+) [RHEA:40331]
  1,2-di-(9Z,12Z-octadecadienoyl)-sn-glycerol + ATP = 1,2-di-(9Z,12Z-octadecadienoyl)-sn-glycero-3-phosphate + ADP + H(+) [RHEA:40355]
Member: diacylglycerol kinase (ATP) (EC 2.7.1.107); ceramide kinase (EC 2.7.1.138); acylglycerol kinase (EC 2.7.1.94). Genes: AGK (A0A6P6ICT2)
  a 1,2-diacyl-sn-glycerol + ATP = a 1,2-diacyl-sn-glycero-3-phosphate + ADP + H(+) [RHEA:10272]
  1,2-di-(9Z-octadecenoyl)-sn-glycerol + ATP = 1,2-di-(9Z-octadecenoyl)-sn-glycero-3-phosphate + ADP + H(+) [RHEA:40327]
  1-(9Z-octadecenoyl)-sn-glycerol + ATP = 1-(9Z-octadecenoyl)-sn-glycero-3-phosphate + ADP + H(+) [RHEA:41079]
  1-hexadecanoyl-sn-glycerol + ATP = 1-hexadecanoyl-sn-glycero-3-phosphate + ADP + H(+) [RHEA:43308]
  N-(hexanoyl)sphing-4-enine + ATP = N-hexanoylsphing-4-enine 1-phosphate + ADP + H(+) [RHEA:43312]
  2-(5Z,8Z,11Z,14Z-eicosatetraenoyl)-glycerol + ATP = 2-(5Z,8Z,11Z,14Z-eicosatetraenoyl)-sn-glycero-3-phosphate + ADP + H(+) [RHEA:43316]
  an N-acylsphing-4-enine + ATP = an N-acylsphing-4-enine 1-phosphate + ADP + H(+) [RHEA:17929]
  a 2-acylglycerol + ATP = a 2-acyl-sn-glycerol 3-phosphate + ADP + H(+) [RHEA:39847]
  a 1-acyl-sn-glycerol + ATP = a 1-acyl-sn-glycero-3-phosphate + ADP + H(+) [RHEA:33747]
  1-(5Z,8Z,11Z,14Z-eicosatetraenoyl)-sn-glycerol + ATP = 1-(5Z,8Z,11Z,14Z-eicosatetraenoyl)-sn-glycero-3-phosphate + ADP + H(+) [RHEA:43328]
  a monoacylglycerol + ATP = a monoacyl-sn-glycero-3-phosphate + ADP + H(+) [RHEA:19293]
Member: diacylglycerol kinase (ATP) (EC 2.7.1.107). Genes: DGKH (A0A6P6HYN1), DGKK (A0A6P6IQF9)
  1,2-di-(9Z-octadecenoyl)-sn-glycerol + ATP = 1,2-di-(9Z-octadecenoyl)-sn-glycero-3-phosphate + ADP + H(+) [RHEA:40327]
  a 1,2-diacyl-sn-glycerol + ATP = a 1,2-diacyl-sn-glycero-3-phosphate + ADP + H(+) [RHEA:10272]
Member: diacylglycerol kinase (ATP) (EC 2.7.1.107). Genes: DGKZ (A0A6P6I892), DGKI (A0A6P6IC19)
  1,2-di-(9Z-octadecenoyl)-sn-glycerol + ATP = 1,2-di-(9Z-octadecenoyl)-sn-glycero-3-phosphate + ADP + H(+) [RHEA:40327]
  a 1,2-diacyl-sn-glycerol + ATP = a 1,2-diacyl-sn-glycero-3-phosphate + ADP + H(+) [RHEA:10272]
  1-octadecanoyl-2-(5Z,8Z,11Z,14Z-eicosatetraenoyl)-sn-glycerol + ATP = 1-octadecanoyl-2-(5Z,8Z,11Z,14Z-eicosatetraenoyl)-sn-glycero-3-phosphate + ADP + H(+) [RHEA:40323]
Member: diacylglycerol kinase (ATP) (EC 2.7.1.107). Genes: DGKG (A0A6P6H1T1)
  1,2-di-(9Z-octadecenoyl)-sn-glycerol + ATP = 1,2-di-(9Z-octadecenoyl)-sn-glycero-3-phosphate + ADP + H(+) [RHEA:40327]
  a 1,2-diacyl-sn-glycerol + ATP = a 1,2-diacyl-sn-glycero-3-phosphate + ADP + H(+) [RHEA:10272]
  1-octadecanoyl-2-(5Z,8Z,11Z,14Z-eicosatetraenoyl)-sn-glycerol + ATP = 1-octadecanoyl-2-(5Z,8Z,11Z,14Z-eicosatetraenoyl)-sn-glycero-3-phosphate + ADP + H(+) [RHEA:40323]
  1,2-didecanoyl-sn-glycerol + ATP = 1,2-didecanoyl-sn-glycero-3-phosphate + ADP + H(+) [RHEA:43428]
Member: diacylglycerol kinase (ATP) (EC 2.7.1.107); alkylglycerol kinase (EC 2.7.1.93). Genes: DGKA (A0A6P6I4H8)
  1,2-di-(9Z-octadecenoyl)-sn-glycerol + ATP = 1,2-di-(9Z-octadecenoyl)-sn-glycero-3-phosphate + ADP + H(+) [RHEA:40327]
  a 1,2-diacyl-sn-glycerol + ATP = a 1,2-diacyl-sn-glycero-3-phosphate + ADP + H(+) [RHEA:10272]
  1-octadecanoyl-2-(5Z,8Z,11Z,14Z-eicosatetraenoyl)-sn-glycerol + ATP = 1-octadecanoyl-2-(5Z,8Z,11Z,14Z-eicosatetraenoyl)-sn-glycero-3-phosphate + ADP + H(+) [RHEA:40323]
  1,2-didecanoyl-sn-glycerol + ATP = 1,2-didecanoyl-sn-glycero-3-phosphate + ADP + H(+) [RHEA:43428]
  a 1-O-alkyl-sn-glycerol + ATP = a 1-O-alkyl-sn-glycero-3-phosphate + ADP + H(+) [RHEA:16937]
  1-O-hexadecyl-sn-glycerol + ATP = 1-O-hexadecyl-sn-glycero-3-phosphate + ADP + H(+) [RHEA:41672]
  1-O-hexadecyl-2-acetyl-sn-glycerol + ATP = 1-O-hexadecyl-2-acetyl-sn-glycero-3-phosphate + ADP + H(+) [RHEA:41676]
  1-O-alkyl-2-acyl-sn-glycerol + ATP = 1-O-alkyl-2-acyl-sn-glycero-3-phosphate + ADP + H(+) [RHEA:44072]
  1-O-hexadecyl-2-(5Z,8Z,11Z,14Z-eicosatetraenoyl)-sn-glycerol + ATP = 1-O-hexadecyl-2-(5Z,8Z,11Z,14Z-eicosatetraenoyl)-sn-glycero-3-phosphate + ADP + H(+) [RHEA:40403]
  1-hexadecanoyl-2-(9Z-octadecenoyl)-sn-glycerol + ATP = 1-hexadecanoyl-2-(9Z-octadecenoyl)-sn-glycero-3-phosphate + ADP + H(+) [RHEA:43416]
  1-O-hexadecyl-2-(9Z-octadecenoyl)-sn-glycerol + ATP = 1-O-hexadecyl-2-(9Z-octadecenoyl)-sn-glycero-3-phosphate + ADP + H(+) [RHEA:40407]
  2-(9Z-octadecenoyl)-glycerol + ATP = 2-(9Z-octadecenoyl)-sn-glycero-3-phosphate + ADP + H(+) [RHEA:63328]
  1,2-dihexadecanoyl-sn-glycerol + ATP = 1,2-dihexadecanoyl-sn-glycero-3-phosphate + ADP + H(+) [RHEA:63324]
Member: diacylglycerol kinase (ATP) (EC 2.7.1.107); alkylglycerol kinase (EC 2.7.1.93). Genes: DGKA (A0A6P6I6H4)
  1,2-di-(9Z-octadecenoyl)-sn-glycerol + ATP = 1,2-di-(9Z-octadecenoyl)-sn-glycero-3-phosphate + ADP + H(+) [RHEA:40327]
  a 1,2-diacyl-sn-glycerol + ATP = a 1,2-diacyl-sn-glycero-3-phosphate + ADP + H(+) [RHEA:10272]
  1-octadecanoyl-2-(5Z,8Z,11Z,14Z-eicosatetraenoyl)-sn-glycerol + ATP = 1-octadecanoyl-2-(5Z,8Z,11Z,14Z-eicosatetraenoyl)-sn-glycero-3-phosphate + ADP + H(+) [RHEA:40323]
  1,2-didecanoyl-sn-glycerol + ATP = 1,2-didecanoyl-sn-glycero-3-phosphate + ADP + H(+) [RHEA:43428]
  a 1-O-alkyl-sn-glycerol + ATP = a 1-O-alkyl-sn-glycero-3-phosphate + ADP + H(+) [RHEA:16937]
  1-O-hexadecyl-2-acetyl-sn-glycerol + ATP = 1-O-hexadecyl-2-acetyl-sn-glycero-3-phosphate + ADP + H(+) [RHEA:41676]
  1-O-alkyl-2-acyl-sn-glycerol + ATP = 1-O-alkyl-2-acyl-sn-glycero-3-phosphate + ADP + H(+) [RHEA:44072]
  1-O-hexadecyl-sn-glycerol + ATP = 1-O-hexadecyl-sn-glycero-3-phosphate + ADP + H(+) [RHEA:41672]
  1-O-hexadecyl-2-(5Z,8Z,11Z,14Z-eicosatetraenoyl)-sn-glycerol + ATP = 1-O-hexadecyl-2-(5Z,8Z,11Z,14Z-eicosatetraenoyl)-sn-glycero-3-phosphate + ADP + H(+) [RHEA:40403]
  1-hexadecanoyl-2-(9Z-octadecenoyl)-sn-glycerol + ATP = 1-hexadecanoyl-2-(9Z-octadecenoyl)-sn-glycero-3-phosphate + ADP + H(+) [RHEA:43416]
  1-O-hexadecyl-2-(9Z-octadecenoyl)-sn-glycerol + ATP = 1-O-hexadecyl-2-(9Z-octadecenoyl)-sn-glycero-3-phosphate + ADP + H(+) [RHEA:40407]
  1,2-dihexadecanoyl-sn-glycerol + ATP = 1,2-dihexadecanoyl-sn-glycero-3-phosphate + ADP + H(+) [RHEA:63324]
  2-(9Z-octadecenoyl)-glycerol + ATP = 2-(9Z-octadecenoyl)-sn-glycero-3-phosphate + ADP + H(+) [RHEA:63328]
Member: diacylglycerol kinase (ATP) (EC 2.7.1.107). Genes: DGKG (A0A6P6H1W1), DGKB (A0A6P6IBW9)
  1,2-di-(9Z-octadecenoyl)-sn-glycerol + ATP = 1,2-di-(9Z-octadecenoyl)-sn-glycero-3-phosphate + ADP + H(+) [RHEA:40327]
  a 1,2-diacyl-sn-glycerol + ATP = a 1,2-diacyl-sn-glycero-3-phosphate + ADP + H(+) [RHEA:10272]
  1-octadecanoyl-2-(5Z,8Z,11Z,14Z-eicosatetraenoyl)-sn-glycerol + ATP = 1-octadecanoyl-2-(5Z,8Z,11Z,14Z-eicosatetraenoyl)-sn-glycero-3-phosphate + ADP + H(+) [RHEA:40323]
  1,2-didecanoyl-sn-glycerol + ATP = 1,2-didecanoyl-sn-glycero-3-phosphate + ADP + H(+) [RHEA:43428]
  1-octadecanoyl-2-(9Z,12Z)-octadecadienoyl-sn-glycerol + ATP = 1-octadecanoyl-2-(9Z,12Z-octadecadienoyl)-sn-glycero-3-phosphate + ADP + H(+) [RHEA:40339]

Pathway: glycerolipid metabolism (lipid metabolism) in Puma concolor.
